Cell wall biosynthesis in Lysinibacillus fusiformis ZC1
Subsystem of AGORA2 Lysinibacillus fusiformis ZC1, a genome-scale metabolic model of Lysinibacillus fusiformis ZC1, version 2.01. It holds 61 reactions and 44 genes.
Reactions are grouped by the subsystem they have in other AGORA2 strains.

- CMP + 2 proton + Plasmenylethanolamine <-> 1-Alkenyl-2-acylglycerol + CDP-ethanolamine(1-) in the cytoplasm. R07384, encoded by WP_004224845.1 or BFZC1_RS01445.
- N-Acetyl-beta-D-mannosaminyl-1,4-N-acetyl-D- glucosaminyldiphosphoundecaprenol + 45 CDPglycerol <-> 45 CMP + 45 proton + Prenol-45n teichoic acid in the cytoplasm. CDP-glycerol polyglycerophosphate glycerophosphotransferase, no gene assigned.
- 45 D-alanine + 45 ATP + Prenol-45n teichoic acid -> 45 AMP + 45 Water + 45 Diphosphate + Prenol-45n teichoic acid-alanine substituted in the cytoplasm. D-alanine-polyphosphoribitol ligase, encoded by BFZC1_RS08960 and BFZC1_RS08965 and (BFZC1_RS08955 or WP_004228083.1) and BFZC1_RS08950.
- Peptidoglycan polymer (n-1 subunits) + Prenol-45n teichoic acid-alanine substituted <-> glycerol teichoic acid (n=45), linked, D-ala substituted + Undecaprenyl phosphate in the cytoplasm. Teichoic acid D-alanine substituted export, no gene assigned.
- UDP-N-acetyl-alpha-D-glucosamine(2-) + Undecaprenyl phosphate -> UMP + Undecaprenyl diphospho N-acetyl-glucosamine in the cytoplasm. UDP-N-acetylglucosamine:undecaprenylphosphate N-acetylglucosamine -1-phosphate transferase (EC 2.7.8.33), encoded by BFZC1_RS15705.
- Water + 30 UDP-N-acetyl-D-galactosamine(2-) + 30 UDPglucose <-> minor teichoic acid (acetylgalactosamine glucose phosphate, n=30) + 30 UDP + 30 UMP in the cytoplasm. Minor teichoic acid synthesis (n=30), no gene assigned.
- UDP-N-acetylmuramoyl-L-alanyl-gamma-D-glutamyl-L-lysyl-D-alanyl-D-alanine + Undecaprenyl phosphate -> Undecaprenyl-diphospho-N-acetylmuramoyl-L-alanyl-gamma-D-glutamyl-L-lysyl-D-alanyl-D-alanine + UMP in the cytoplasm. phospho-N-acetylmuramoyl-pentapeptide-transferase (gamma-glutamate) (EC 2.7.8.13), encoded by BFZC1_RS01445 or WP_004224845.1.
- Undecaprenyl-diphospho-N-acetylmuramoyl-L-alanyl-gamma-D-glutamyl-L-lysyl-D-alanyl-D-alanine + UDP-N-acetyl-alpha-D-glucosamine(2-) -> proton + Undecaprenyl-diphospho-N-acetylmuramoyl-(N-acetylglucosamine)-L-alanyl-gamma-D-glutamyl-L-lysyl-D-alanyl-D-alanine + UDP in the cytoplasm. UDP-N-acetylglucosamine-N-acetylmuramyl-(pentapeptide)pyrophosphoryl-undecaprenol N-acetylglucosamine transferase (EC 2.4.1.227), encoded by BFZC1_RS13310 or WP_004230130.1.
- ATP + Ammonium + Undecaprenyl-diphospho-N-acetylmuramoyl-(N-acetylglucosamine)-L-alanyl-gamma-D-glutamyl-L-lysyl-D-alanyl-D-alanine -> ADP + proton + hydrogenphosphate + Undecaprenyl-diphospho-N-acetylmuramoyl-(N-acetylglucosamine)-L-alanyl-D-isoglutaminyl-L-lysyl-D-alanyl-D-alanine in the cytoplasm. glutamine synthetase (uaaGgla) (EC 6.3.1.2), encoded by BFZC1_RS19315 or BFZC1_RS04390.
- Undecaprenyl phosphate + UDP-N-acetylmuramoyl-L-alanyl-D-glutamyl-meso-2,6-diaminopimeloyl-D-alanyl-D-alanine -> Undecaprenyl-diphospho-N-acetylmuramoyl-L-alanyl-D-glutamyl-meso-2,6-diaminopimeloyl-D-alanyl-D-alanine + UMP in the cytoplasm. phospho-N-acetylmuramoyl-pentapeptide-transferase (meso-2,6-diaminopimelate) (EC 2.7.8.13), encoded by WP_004224845.1 or BFZC1_RS01445.
- UDP-N-acetyl-alpha-D-glucosamine(2-) + Undecaprenyl-diphospho-N-acetylmuramoyl-L-alanyl-D-glutamyl-meso-2,6-diaminopimeloyl-D-alanyl-D-alanine -> proton + Undecaprenyl-diphospho-N-acetylmuramoyl-(N-acetylglucosamine)-L-ala-D-glu-meso-2,6-diaminopimeloyl-D-ala-D-ala + UDP in the cytoplasm. UDP-N-acetylglucosamine-N-acetylmuramyl-(pentapeptide)pyrophosphoryl-undecaprenol N-acetylglucosamine transferase (EC 2.4.1.227), encoded by WP_004230130.1 or BFZC1_RS13310.
- ATP + Ammonium + Undecaprenyl-diphospho-N-acetylmuramoyl-(N-acetylglucosamine)-L-ala-D-glu-meso-2,6-diaminopimeloyl-D-ala-D-ala -> ADP + proton + hydrogenphosphate + Undecaprenyl-diphospho-N-acetylmuramoyl-(N-acetylglucosamine)-L-alanyl-D-glutaminyl-meso-2,6-diaminopimeloyl-D-alanyl-D-alanine in the cytoplasm. glutamine synthetase (uaagmda) (EC 6.3.1.2), encoded by BFZC1_RS04390 or BFZC1_RS19315.
- Peptidoglycan polymer (n-1 subunits) + proton + Undecaprenyl-diphospho-N-acetylmuramoyl-(N-acetylglucosamine)-L-ala-D-glu-meso-2,6-diaminopimeloyl-D-ala-D-ala -> Peptidoglycan polymer (n subunits) + Carbon dioxide + Undecaprenyl diphosphate in the cytoplasm. Peptidoglycan subunit synthesis, encoded by BFZC1_RS09660 or BFZC1_RS03385 or BFZC1_RS05070 or BFZC1_RS17150.
- Water + Undecaprenyl diphosphate -> proton + hydrogenphosphate + Undecaprenyl phosphate in the cytoplasm. undecaprenyl-diphosphatase (EC 3.6.1.27), encoded by BFZC1_RS12455 or BFZC1_RS16290 or WP_026023486.1.
- Peptidoglycan polymer (n-1 subunits) + Prenol-45n teichoic acid-glucose substituted <-> glycerol teichoic acid (n=45), linked, glucose substituted + Undecaprenyl phosphate in the cytoplasm. Teichoic acid glucose substituted export, no gene assigned.
- Peptidoglycan polymer (n-1 subunits) + Prenol-45n teichoic acid <-> glycerol teichoic acid (n=45), linked, unsubstituted + Undecaprenyl phosphate in the cytoplasm. Teichoic acid unsubstituted export, no gene assigned.
- Prenol-45n teichoic acid + 45 UDPglucose <-> 45 proton + Prenol-45n teichoic acid-glucose substituted + 45 UDP in the cytoplasm. Polyglycerol-phosphate alpha-glucosyltransferase, no gene assigned.
- Ethanolamine -> Acetaldehyde + Ammonium in the cytoplasm. Ethanolamine ammonia-lyase (EC 4.3.1.7), encoded by BFZC1_RS03465 or BFZC1_RS03470 or WP_004225746.1 or BFZC1_RS04310.
- Ethanolamine + hydrogenphosphate -> (2-Aminoethyl)phosphonate + Hydrogen peroxide in the cytoplasm. Ethanolamine phosphorylase (EC 4.99.1.-), encoded by WP_004228345.1.
- Acetyl-CoA + D-Glucosamine 1-phosphate -> N-Acetyl-D-glucosamine 1-phosphate + Coenzyme A + proton in the cytoplasm. glucosamine-1-phosphate N-acetyltransferase (EC 2.3.1.157), encoded by 714961.3.2324_5_4.peg.
- ATP + Ammonium + Undecaprenyl-diphospho-N-acetylmuramoyl-(N-acetylglucosamine)-L-alanyl-D-glutamyl-L-lysyl-D-alanyl-D-alanine -> ADP + proton + hydrogenphosphate + Undecaprenyl-diphospho-N-acetylmuramoyl-(N-acetylglucosamine)-L-alanyl-D-glutaminyl-L-lysyl-D-alanyl-D-alanine in the cytoplasm. glutamine synthetase (uaaAgld) (EC 6.3.1.2), encoded by BFZC1_RS19315 or BFZC1_RS04390.
- Glycerol 3-phosphate + fa6coa,Iso-C16:0 CoA Isohexadecanoyl-CoA <-> 1-hexadecanoyl-sn-glycerol 3-phosphate + Coenzyme A in the cytoplasm. Hexadecanoyl(palmitoyl)-glycerol-3-phosphate O-acyltransferase, encoded by WP_009371708.1 or (BFZC1_RS11575 and (BFZC1_RS08630 or BFZC1_RS12505 or BFZC1_RS20075)).
- 1,2-Diisoheptadecanoyl-sn-glycerol + UDPglucose <-> proton + Monoglucosyl-1,2 diisoheptadecanoylglycerol + UDP in the cytoplasm. isoheptadecanoyl-UDP-glucosyltransferase (monoglucosyl), no gene assigned.
- Monoglucosyl-1,2 diisoheptadecanoylglycerol + UDPglucose <-> Diglucosyl-1,2 diisoheptadecanoylglycerol + proton + UDP in the cytoplasm. isoheptadecanoyl-UDP-glucosyltransferase (diglucosyl), no gene assigned.
- 24 CDPglycerol + Diglucosyl-1,2 diisoheptadecanoylglycerol <-> 24 CMP + 24 proton + Isoheptadecanoyllipoteichoic acid (n=24), linked, unsubstituted in the cytoplasm. isoheptadecanoyl-lipoteichoic acid synthesis (n=24), linked, unsubstituted (EC 2.7.8.12), no gene assigned.
- Isoheptadecanoyllipoteichoic acid (n=24), linked, unsubstituted + 24 UDPglucose <-> 24 proton + Isoheptadecanoyllipoteichoic acid (n=24), linked, glucose substituted + 24 UDP in the cytoplasm. Isoheptadecanoyl-lipoteichoic acid synthesis n=24 linked glucose substituted, no gene assigned.
- 24 D-alanine + 24 ATP + Isoheptadecanoyllipoteichoic acid (n=24), linked, unsubstituted -> 24 AMP + 24 Water + Isoheptadecanoyllipoteichoic acid (n=24), linked, D-alanine substituted + 24 Diphosphate in the cytoplasm. Isoheptadecanoyl-lipoteichoic acid synthesis n=24 unlinked D-alanine substituted, encoded by BFZC1_RS08950.
- Isoheptadecanoyllipoteichoic acid (n=24), linked, unsubstituted + 24 UDP-N-acetyl-alpha-D-glucosamine(2-) <-> 24 proton + Isoheptadecanoyllipoteichoic acid (n=24), linked, N-acetyl-D-glucosamine + 24 UDP in the cytoplasm. isoheptadecanoyl-lipoteichoic acid synthesis (n=24), linked, N-acetylglucosamine substituted (EC 2.7.8.-), encoded by BFZC1_RS15705.
- D-Glucosamine 1-phosphate <-> D-Glucosamine 6-phosphate in the cytoplasm. phosphoglucosamine mutase (EC 5.4.2.10), encoded by 714961.3.609_3.peg.
- Glycerol 3-phosphate + Stearoyl-CoA (n-C18:0CoA) -> 1-octadecanoyl-sn-glycerol 3-phosphate + Coenzyme A in the cytoplasm. Stearoyl-glycerol-3-phosphate O-acyltransferase, encoded by WP_009371708.1 or (BFZC1_RS11575 and (BFZC1_RS20075 or BFZC1_RS08630 or BFZC1_RS12505)).
- 1,2-Diacyl-sn-glycerol (dioctadecanoyl, n-C18:0) + UDPglucose -> proton + Monoglucosyl-1,2 distearoylglycerol + UDP in the cytoplasm. Stearoyl-UDP-glucosyltransferase monoglucosyl, no gene assigned.
- Monoglucosyl-1,2 distearoylglycerol + UDPglucose -> Diglucosyl-1,2 distearoylglycerol + proton + UDP in the cytoplasm. Stearoyl-UDP-glucosyltransferase diglucosyl, no gene assigned.
- 24 CDPglycerol + Diglucosyl-1,2 distearoylglycerol <-> 24 CMP + 24 proton + Stearoyllipoteichoic acid (n=24), linked, unsubstituted in the cytoplasm. stearoyl-lipoteichoic acid synthesis (n=24), linked, unsubstituted (EC 2.7.8.12), no gene assigned.
- Stearoyllipoteichoic acid (n=24), linked, unsubstituted + 24 UDPglucose <-> 24 proton + Stearoyllipoteichoic acid (n=24), linked, glucose substituted + 24 UDP in the cytoplasm. Stearoyl-lipoteichoic acsd synthesis n=24 linked glucose substituted, no gene assigned.
- 24 D-alanine + 24 ATP + Stearoyllipoteichoic acid (n=24), linked, unsubstituted -> 24 AMP + 24 Water + 24 Diphosphate + Stearoyllipoteichoic acid (n=24), linked, D-alanine substituted in the cytoplasm. Stearoyl-lipoteichoic acid synthesis n=24 unlinked D-alanine substituted, encoded by BFZC1_RS08950.
- Stearoyllipoteichoic acid (n=24), linked, unsubstituted + 24 UDP-N-acetyl-alpha-D-glucosamine(2-) <-> 24 proton + Stearoyllipoteichoic acid (n=24), linked, N-acetyl-D-glucosamine + 24 UDP in the cytoplasm. stearoyl-lipoteichoic acid synthesis (n=24), linked, N-acetylglucosamine substituted (EC 2.7.8.-), encoded by BFZC1_RS15705.
- Glycerol 3-phosphate + Tetradecanoyl-CoA (n-C14:0CoA) <-> 1-tetradecanoyl-sn-glycerol 3-phosphate + Coenzyme A in the cytoplasm. Tetradecanoyl-CoA(myristoyl)-glycerol-3-phosphate O-acyltransferase, encoded by WP_009371708.1 or (BFZC1_RS11575 and (BFZC1_RS12505 or BFZC1_RS08630 or BFZC1_RS20075)).
- 24 CDPglycerol + Diglucosyl-1,2 dianteisoheptadecanoylglycerol <-> Anteisoheptadecanoyllipoteichoic acid (n=24), linked, unsubstituted + 24 CMP + 24 proton in the cytoplasm. anteisoheptadecanoyl-lipoteichoic acid synthesis (n=24), linked, unsubstituted (EC 2.7.8.12), no gene assigned.
- Anteisoheptadecanoyllipoteichoic acid (n=24), linked, unsubstituted + 24 UDPglucose <-> Anteisoheptadecanoyllipoteichoic acid (n=24), linked, glucose substituted + 24 proton + 24 UDP in the cytoplasm. Anteisoheptadecanoyl-lipoteichoic acid synthesis n=24 linked glucose substituted, no gene assigned.
- Anteisoheptadecanoyllipoteichoic acid (n=24), linked, unsubstituted + 24 D-alanine + 24 ATP -> Anteisoheptadecanoyllipoteichoic acid (n=24), linked, D-alanine substituted + 24 AMP + 24 Water + 24 Diphosphate in the cytoplasm. Anteisoheptadecanoyl-lipoteichoic acid synthesis n=24 unlinked D-alanine substituted, encoded by BFZC1_RS08950.
- Anteisoheptadecanoyllipoteichoic acid (n=24), linked, unsubstituted + 24 UDP-N-acetyl-alpha-D-glucosamine(2-) <-> Anteisoheptadecanoyllipoteichoic acid (n=24), linked, N-acetyl-D-glucosamine + 24 proton + 24 UDP in the cytoplasm. anteisoheptadecanoyl-lipoteichoic acid synthesis (n=24), linked, N-acetylglucosamine substituted (EC 2.7.8.-), encoded by BFZC1_RS15705.
- 24 D-alanine + 24 ATP + Myristoyllipoteichoic acid (n=24), linked, unsubstituted -> 24 AMP + 24 Water + Myristoyllipoteichoic acid (n=24), linked, D-alanine substituted + 24 Diphosphate in the cytoplasm. Myristoyl-lipoteichoic acid synthesis n=24 unlinked D-alanine substituted, encoded by BFZC1_RS08950.
- 24 D-alanine + 24 ATP + Palmitoyllipoteichoic acid (n=24), linked, unsubstituted -> 24 AMP + 24 Water + Palmitoyllipoteichoic acid (n=24), linked, D-alanine substituted + 24 Diphosphate in the cytoplasm. Palmitoyl-lipoteichoic acid synthesis n=24 unlinked D-alanine substituted, encoded by BFZC1_RS08950.
- Anteisopentadecanoyllipoteichoic acid (n=24), linked, unsubstituted + 24 D-alanine + 24 ATP -> Anteisopentadecanoyllipoteichoic acid (n=24), linked, D-alanine substituted + 24 AMP + 24 Water + 24 Diphosphate in the cytoplasm. Anteisopentadecanoyl-lipoteichoic acid synthesis n=24 unlinked D-alanine substituted, encoded by BFZC1_RS08950.
- 24 D-alanine + 24 ATP + Isotetradecanoyllipoteichoic acid (n=24), linked, unsubstituted -> 24 AMP + 24 Water + Isotetradecanoyllipoteichoic acid (n=24), linked, D-alanine substituted + 24 Diphosphate in the cytoplasm. Isotetradecanoyl-lipoteichoic acid synthesis n=24 unlinked D-alanine substituted, encoded by BFZC1_RS08950.
- 24 D-alanine + 24 ATP + Isopentadecanoyllipoteichoic acid (n=24), linked, unsubstituted -> 24 AMP + 24 Water + Isopentadecanoyllipoteichoic acid (n=24), linked, D-alanine substituted + 24 Diphosphate in the cytoplasm. Isopentadecanoyl-lipoteichoic acid synthesis n=24 unlinked D-alanine substituted, encoded by BFZC1_RS08950.
- 24 D-alanine + 24 ATP + Isohexadecanoyllipoteichoic acid (n=24), linked, unsubstituted -> 24 AMP + 24 Water + Isohexadecanoyllipoteichoic acid (n=24), linked, D-alanine substituted + 24 Diphosphate in the cytoplasm. Isohexadecanoyl-lipoteichoic acid synthesis n=24 unlinked D-alanine substituted, encoded by BFZC1_RS08950.
- Myristoyllipoteichoic acid (n=24), linked, unsubstituted + 24 UDP-N-acetyl-alpha-D-glucosamine(2-) <-> 24 proton + Myristoyllipoteichoic acid (n=24), linked, N-acetyl-D-glucosamine + 24 UDP in the cytoplasm. myristoyl-lipoteichoic acid synthesis (n=24), linked, N-acetylglucosamine substituted (EC 2.7.8.-), encoded by BFZC1_RS15705.
- Palmitoyllipoteichoic acid (n=24), linked, unsubstituted + 24 UDP-N-acetyl-alpha-D-glucosamine(2-) <-> 24 proton + Palmitoyllipoteichoic acid (n=24), linked, N-acetyl-D-glucosamine + 24 UDP in the cytoplasm. palmitoyl-lipoteichoic acid synthesis (n=24), linked, N-acetylglucosamine substituted (EC 2.7.8.-), encoded by BFZC1_RS15705.
- Anteisopentadecanoyllipoteichoic acid (n=24), linked, unsubstituted + 24 UDP-N-acetyl-alpha-D-glucosamine(2-) <-> Anteisopentadecanoyllipoteichoic acid (n=24), linked, N-acetyl-D-glucosamine + 24 proton + 24 UDP in the cytoplasm. anteisopentadecanoyl-lipoteichoic acid synthesis (n=24), linked, N-acetylglucosamine substituted (EC 2.7.8.-), encoded by BFZC1_RS15705.
- Isotetradecanoyllipoteichoic acid (n=24), linked, unsubstituted + 24 UDP-N-acetyl-alpha-D-glucosamine(2-) <-> 24 proton + Isotetradecanoyllipoteichoic acid (n=24), linked, N-acetyl-D-glucosamine + 24 UDP in the cytoplasm. isotetradecanoyl-lipoteichoic acid synthesis (n=24), linked, N-acetylglucosamine substituted (EC 2.7.8.-), encoded by BFZC1_RS15705.
- Isopentadecanoyllipoteichoic acid (n=24), linked, unsubstituted + 24 UDP-N-acetyl-alpha-D-glucosamine(2-) <-> 24 proton + Isopentadecanoyllipoteichoic acid (n=24), linked, N-acetyl-D-glucosamine + 24 UDP in the cytoplasm. isopentadecanoyl-lipoteichoic acid synthesis (n=24), linked, N-acetylglucosamine substituted (EC 2.7.8.-), encoded by BFZC1_RS15705.
- Isohexadecanoyllipoteichoic acid (n=24), linked, unsubstituted + 24 UDP-N-acetyl-alpha-D-glucosamine(2-) <-> 24 proton + Isohexadecanoyllipoteichoic acid (n=24), linked, N-acetyl-D-glucosamine + 24 UDP in the cytoplasm. isohexadecanoyl-lipoteichoic acid synthesis (n=24), linked, N-acetylglucosamine substituted (EC 2.7.8.-), encoded by BFZC1_RS15705.
- proton + Nicotinamide adenine dinucleotide phosphate - reduced + UDP-N-acetyl-3-O-(1-carboxyvinyl)-D-glucosamine -> Nicotinamide adenine dinucleotide phosphate + UDP-N-acetylmuramate in the cytoplasm. UDP-N-acetylenolpyruvoylglucosamine reductase (EC 1.1.1.158), encoded by WP_004231982.1 or BFZC1_RS18695.
- L-alanine + ATP + UDP-N-acetylmuramate -> ADP + proton + hydrogenphosphate + UDP-N-acetylmuramoyl-L-alanine in the cytoplasm. UDP-N-acetylmuramoyl-L-alanine synthetase (EC 6.3.2.8), encoded by BFZC1_RS04995.
- ATP + D-Glutamate + UDP-N-acetylmuramoyl-L-alanine -> ADP + proton + hydrogenphosphate + UDP-N-acetylmuramoyl-L-alanyl-D-glutamate in the cytoplasm. UDP-N-acetylmuramoyl-L-alanyl-D-glutamate synthetase (EC 6.3.2.9), encoded by WP_004224847.1 or BFZC1_RS01450.
- ATP + L-lysine + UDP-N-acetylmuramoyl-L-alanyl-D-glutamate <-> ADP + proton + hydrogenphosphate + UDP-N-acetylmuramoyl-L-alanyl-alpha-D-glutamyl-L-lysine in the cytoplasm. UDP-N-acetylmuramoyl-L-alanyl-D-glutamate:L-lysine ligase, encoded by BFZC1_RS15975 or WP_004231015.1.
- meso-2,6-Diaminoheptanedioate + ATP + UDP-N-acetylmuramoyl-L-alanyl-D-glutamate -> ADP + proton + hydrogenphosphate + UDP-N-acetylmuramoyl-L-alanyl-D-gamma-glutamyl-meso-2,6-diaminopimelate in the cytoplasm. UDP-N-acetylmuramoyl-L-alanyl-D-glutamyl-meso-2,6-diaminopimelate synthetase (EC 6.3.2.13), encoded by WP_004229391.1 or WP_004232025.1 or WP_004224798.1 or BFZC1_RS01320.
- D-Alanyl-D-alanine + ATP + UDP-N-acetylmuramoyl-L-alanyl-D-gamma-glutamyl-meso-2,6-diaminopimelate -> ADP + proton + hydrogenphosphate + UDP-N-acetylmuramoyl-L-alanyl-D-glutamyl-meso-2,6-diaminopimeloyl-D-alanyl-D-alanine in the cytoplasm. UDP-N-acetylmuramoyl-L-alanyl-D-glutamyl-meso-2,6-diaminopimeloyl-D-alanyl-D-alanine synthetase (EC 6.3.2.15), no gene assigned.
- Farnesyl diphosphate + 8 Isopentenyl diphosphate -> 8 Diphosphate + Undecaprenyl diphosphate in the cytoplasm. Undecaprenyl diphosphate synthase (EC 2.5.1.31), encoded by BFZC1_RS01825.
- 2-Octaprenyl-6-methoxy-1,4-benzoquinone + S-Adenosyl-L-methionine -> 2-Octaprenyl-3-methyl-6-methoxy-1,4-benzoquinone + S-Adenosyl-L-homocysteine + proton in the cytoplasm. URFGTT (EC 2.1.1.-), encoded by 714961.3.4109_13.peg.

Genes: BFZC1_RS15705, BFZC1_RS08960, BFZC1_RS08965, BFZC1_RS08955, WP_004228083.1, BFZC1_RS08950, BFZC1_RS15975, WP_004231015.1, WP_004224845.1, BFZC1_RS01445, BFZC1_RS03465, BFZC1_RS03470, WP_004225746.1, BFZC1_RS04310, WP_004228345.1, 714961.3.2324_5_4.peg, BFZC1_RS19315, BFZC1_RS04390, WP_009371708.1, BFZC1_RS11575, BFZC1_RS08630, BFZC1_RS12505, BFZC1_RS20075, BFZC1_RS09660, BFZC1_RS03385, BFZC1_RS05070, BFZC1_RS17150, 714961.3.609_3.peg, WP_004229391.1, WP_004232025.1, WP_004224798.1, BFZC1_RS01320, BFZC1_RS13310, WP_004230130.1, WP_004224847.1, BFZC1_RS01450, BFZC1_RS04995, WP_004231982.1, BFZC1_RS18695, BFZC1_RS12455, BFZC1_RS16290, WP_026023486.1, BFZC1_RS01825, 714961.3.4109_13.peg